One subsystem of EMBL GEMs Serinicoccus marinus DSM 15273, a genome-scale metabolic model of Serinicoccus marinus DSM 15273: 4 reactions and 3 genes.
The model file names no subsystems; reactions are grouped by the subsystem or pathway that their identifiers have in BiGG, VMH, KEGG or MetaCyc, so a group may be only a fragment of its pathway.

1. 3-hydroxyacyl-CoA dehydratase (3-hydroxyisobutyryl-CoA) (mitochondria), EC 4.2.1.17
   H2O + 2-Methylprop-2-enoyl-CoA -> (S)-3-Hydroxyisobutyryl-CoA  (cytosol)

2. 2 Methylprop 2 enoyl CoA  2 Methylbut 2 enoyl CoA, EC 4.2.1.17
   H2O + Trans-2-Methylbut-2-enoyl-CoA <-> (S)-3-Hydroxy-2-methylbutyryl-CoA  (cytosol)
   Genes: WP_022924201.1

3. 3 hydroxyacyl CoA dehydrogenase  2 Methylacetoacetyl CoA, EC 1.1.1.35
   NAD+ + (S)-3-Hydroxy-2-methylbutyryl-CoA <-> H+ + NADH + 2-Methyl-3-acetoacetyl-CoA  (cytosol)

4. 2-Methylacetyl-CoA thiolase, EC 2.3.1.9
   CoA + 2-Methyl-3-acetoacetyl-CoA -> Acetyl-CoA + Propanoyl-CoA  (cytosol)
   Genes: WP_022923956.1 or WP_022924463.1

Genes: WP_022924201.1, WP_022923956.1, WP_022924463.1

Subsystem: Valine, leucine and isoleucine degradation